Methylglyoxal degradation in Pseudomonas jinjuensis

Class: Secondary metabolite metabolism. Proteins placed by automatic annotation (unreviewed entries).

Sub-pathway: (R)-lactate from methylglyoxal
Step 1 of 2: lactoylglutathione lyase (EC 4.4.1.5). Genes: SAMN05216193_102398 (A0A1H0AVT0)
  (R)-S-lactoylglutathione = methylglyoxal + glutathione [RHEA:19069]
Step 2 of 2: hydroxyacylglutathione hydrolase (EC 3.1.2.6). Genes: gloB (SAMN05216193_101248, A0A1G9YWT3)
  an S-(2-hydroxyacyl)glutathione + H2O = a 2-hydroxy carboxylate + glutathione + H(+) [RHEA:21864]
